Propanoate degradation in Streptomyces tubercidicus

Class: Organic acid metabolism. Proteins placed by automatic annotation (unreviewed entries).

Member: aconitate hydratase (EC 4.2.1.3). Genes: Stube_12880 (A0A640UQQ4)
  citrate = D-threo-isocitrate [RHEA:10336]
Member: 3-isopropylmalate dehydratase (EC 4.2.1.33). Genes: leuC (Stube_17270, A0A640UNW4)
  (2R,3S)-3-isopropylmalate = (2S)-2-isopropylmalate [RHEA:32287]
